Tetrahydrofolate biosynthesis in Rhodococcus coprophilus

Class: Cofactor biosynthesis. Proteins placed by automatic annotation (unreviewed entries).

Sub-pathway: 2-amino-4-hydroxy-6-hydroxymethyl-7,8-dihydropteridine diphosphate from 7,8-dihydroneopterin triphosphate
Step 3 of 4: dihydroneopterin aldolase (EC 4.1.2.25); 7,8-dihydroneopterin oxygenase (EC 1.13.11.81). Genes: folB (NCTC10994_02206, A0A2X4UAW1)
  7,8-dihydroneopterin = 6-hydroxymethyl-7,8-dihydropterin + glycolaldehyde [RHEA:10540]
  7,8-dihydroneopterin + O2 = 7,8-dihydroxanthopterin + glycolaldehyde + formate + H(+) [RHEA:45332]
Step 4 of 4: 2-amino-4-hydroxy-6-hydroxymethyldihydropteridine diphosphokinase (EC 2.7.6.3). Genes: sulD (NCTC10994_02205, A0A2X4TYG1)
  6-hydroxymethyl-7,8-dihydropterin + ATP = (7,8-dihydropterin-6-yl)methyl diphosphate + AMP + H(+) [RHEA:11412]

Sub-pathway: 7,8-dihydrofolate from 2-amino-4-hydroxy-6-hydroxymethyl-7,8-dihydropteridine diphosphate and 4-aminobenzoate
Step 1 of 2: dihydropteroate synthase (EC 2.5.1.15). Genes: folP1 (NCTC10994_02207, A0A2X4U1F6)
  (7,8-dihydropterin-6-yl)methyl diphosphate + 4-aminobenzoate = 7,8-dihydropteroate + diphosphate [RHEA:19949]

Sub-pathway: 5,6,7,8-tetrahydrofolate from 7,8-dihydrofolate
Step 1 of 1: dihydrofolate reductase (EC 1.5.1.3). Genes: folA_2 (NCTC10994_01713, A0A2X4WUG6)
  (6S)-5,6,7,8-tetrahydrofolate + NADP(+) = 7,8-dihydrofolate + NADPH + H(+) [RHEA:15009]

Not placed at a step:
Other members. Genes: folP2 (NCTC10994_01460, A0A2X4U4Y2)
